A KEGG organism pathway
Organism: Pseudomonas corrugata (Prokaryotes > Bacteria > other Gammaproteobacteria > Pseudomonas)
Projected from a reference pathway through KEGG orthologs, so not all of it need apply to this organism.
Only part of this genome's gene assignments is listed here.

Reactions:
UDP-glucose <=> UDP-glucuronate. UDP-glucose + H2O + 2 NAD+ <=> UDP-glucuronate + 2 NADH + 2 H+ (R00286, EC 1.1.1.22). Catalysed by UDPglucose 6-dehydrogenase: AXG94_01685, AXG94_02435, AXG94_05990, AXG94_23830.
D-Glucose 1-phosphate => UDP-glucose. UTP + D-Glucose 1-phosphate <=> Diphosphate + UDP-glucose (R00289, EC 2.7.7.9). Catalysed by UTP--glucose-1-phosphate uridylyltransferase: AXG94_04660.
D-Ribulose 1-phosphate <=> Glycerone phosphate + Glycolaldehyde (R12696, EC 4.1.2.17). Catalysed by L-fuculose-phosphate aldolase: AXG94_20435.

The pathway described above: Pentose and glucuronate interconversions - Pseudomonas corrugata
KEGG pathway pcg00040
Class: Metabolism > Carbohydrate metabolism
